beta-Lactam resistance - Vagococcus xieshaowenii
KEGG pathway vac01501
Organism: Vagococcus xieshaowenii (Prokaryotes > Bacteria > Bacilli > Vagococcus)
Projected from a reference pathway through KEGG orthologs, so not all of it need apply to this organism.
Only part of this genome's gene assignments is listed here.
Class: Human Diseases > Drug resistance: antimicrobial

The beta-lactam antibiotics are the most widely used group of antibiotics, which exert their effect by interfering with the structural crosslinking of peptidoglycans in bacterial cell walls. Over the past decades, a rapid increase in the number of beta-lactam-resistant clinical isolates is observed. Bacterial resistance to beta-lactam antibiotics can be achieved by any of the following strategies: producing inactivating enzymes called beta-lactamases, altering the beta-lactam targets of penicillin-binding proteins (PBPs), reducing transport of beta-lactams into the periplasmic space via changes in porins, and using the mechanisms for exclusion of beta-lactams by way of efflux pumps. Resistance may result from intrinsic properties of organisms, through gene mutations, and through plasmid- and transposon-specified genes.

Interactions and regulation (reference wiring, genes placed by orthology):
- Key: -> activation, -| inhibition, => induced expression, =| repressed expression, --- binding, -+- dissociation, ..> indirect effect, -/- lost interaction, ... state change.
- beta-Lactam antibiotics -| E4Z98_06865 [pbp2A]
- beta-Lactam antibiotics -> E4Z98_00660 [oppC] (indirect effect)

Genes:
- E4Z98_06865: PBP1A family penicillin-binding protein [K12555; EC 2.4.99.28, 3.4.16.4]
- E4Z98_00660: ABC transporter permease [K15582]
